L-proline biosynthesis in Robiginitalea biformata HTCC2501

Class: Amino-acid biosynthesis. Proteins placed by automatic annotation (unreviewed entries).

Sub-pathway: L-glutamate 5-semialdehyde from L-glutamate
Step 1 of 2: glutamate 5-kinase (EC 2.7.2.11). Genes: proB (RB2501_13504, A4CKE8)
  L-glutamate + ATP = L-glutamyl 5-phosphate + ADP [RHEA:14877]
Step 2 of 2: glutamate-5-semialdehyde dehydrogenase (EC 1.2.1.41). Genes: proA (RB2501_13509, A4CKE9)
  L-glutamate 5-semialdehyde + phosphate + NADP(+) = L-glutamyl 5-phosphate + NADPH + H(+) [RHEA:19541]

Sub-pathway: L-proline from L-glutamate 5-semialdehyde
Step 1 of 1: pyrroline-5-carboxylate reductase (EC 1.5.1.2). Genes: proC (RB2501_08695, A4CJ59)
  L-proline + NAD(+) = (S)-1-pyrroline-5-carboxylate + NADH + 2 H(+) [RHEA:14105]
  L-proline + NADP(+) = (S)-1-pyrroline-5-carboxylate + NADPH + 2 H(+) [RHEA:14109]
Step 1 of 1: pyrroline-5-carboxylate reductase (EC 1.5.1.2). Genes: proC (RB2501_13499, A4CKE7)
  L-proline + NADP(+) = (S)-1-pyrroline-5-carboxylate + NADPH + 2 H(+) [RHEA:14109]
  L-proline + NAD(+) = (S)-1-pyrroline-5-carboxylate + NADH + 2 H(+) [RHEA:14105]

Not placed at a step:
Other members. Genes: RB2501_16159 (A4CLX9)
